Pathway: Peroxisome - Sulfurimonas paralvinellae
KEGG pathway spal04146
Organism: Sulfurimonas paralvinellae (Prokaryotes > Bacteria > Campylobacterota > Sulfurimonas)
The steps and any description are KEGG's general ones. This genome's genes are matched to them by orthology.
Class: Cellular Processes > Transport and catabolism

Genes:
FM071_05415: long-chain fatty acid--CoA ligase [K01897; EC 6.2.1.3]
FM071_05190: NADP-dependent isocitrate dehydrogenase [K00031; EC 1.1.1.42]
